Achromobacter xylosoxidans NH44784-1996

Carbohydrate-active enzymes of this genome, by CAZy family (locus or protein name [GenBank protein]).
Taxonomy ID: 1167634
Lineage: cellular organisms; Bacteria; Pseudomonadati; Pseudomonadota; Betaproteobacteria; Burkholderiales; Alcaligenaceae; Achromobacter; Achromobacter xylosoxidans
Glycoside Hydrolases (GH) in 27 proteins; GlycosylTransferases (GT) in 51 proteins; Polysaccharide Lyases (PL) in 1 proteins; Carbohydrate Esterases (CE) in 3 proteins; Carbohydrate-Binding Modules (CBM) in 6 proteins

GH3
  NH44784_063631 [CCH10298.1]
GH13
  NH44784_059771 [CCH09918.1]
  NH44784_059781 [CCH09919.1]
  NH44784_059811 [CCH09922.1]
  NH44784_059831 [CCH09924.1]
GH15
  NH44784_008391 [CCH04819.1]
  NH44784_062721 [CCH10209.1]
GH23
  NH44784_015801 [CCH05552.1]
  NH44784_024531 [CCH06418.1]
  NH44784_034271 [CCH07381.1]
GH23+CBM50+CBM50
  NH44784_014321 [CCH05405.1]
GH31
  NH44784_013141 [CCH05289.1]
GH73
  NH44784_042751 [CCH08218.1]
GH77
  NH44784_059821 [CCH09923.1]
GH102
  NH44784_018211 [CCH05792.1]
GH103
  NH44784_003551 [CCH04339.1]
  NH44784_003941 [CCH04378.1]
  NH44784_057541 [CCH09696.1]
GHnc
  NH44784_010581 [CCH05036.1]
  NH44784_009661 [CCH04945.1]
  NH44784_008631 [CCH04843.1]
  NH44784_036521 [CCH07604.1]
  NH44784_025211 [CCH06486.1]
  NH44784_043581 [CCH08301.1]
GT2
  NH44784_060981 [CCH10039.1]
  NH44784_011801 [CCH05157.1]
  NH44784_039671 [CCH07911.1]
  NH44784_014161 [CCH05390.1]
  NH44784_018401 [CCH05811.1]
  NH44784_019181 [CCH05889.1]
  NH44784_023791 [CCH06344.1]
  NH44784_026621 [CCH06625.1]
  NH44784_039501 [CCH07894.1]
  NH44784_061011 [CCH10042.1]
  NH44784_059521 [CCH09893.1]
  NH44784_059621 [CCH09903.1]
  NH44784_000781 [CCH04070.1]
GT4
  NH44784_029531 [CCH06914.1]
  NH44784_000751 [CCH04067.1]
  NH44784_029541 [CCH06915.1]
  NH44784_029521 [CCH06913.1]
  NH44784_000771 [CCH04069.1]
  NH44784_000801 [CCH04072.1]
  NH44784_019091 [CCH05880.1]
  NH44784_019571 [CCH05928.1]
  NH44784_024431 [CCH06408.1]
  NH44784_029501 [CCH06911.1]
  NH44784_036361 [CCH07588.1]
  NH44784_045641 [CCH08507.1]
  NH44784_059571 [CCH09898.1]
  NH44784_061001 [CCH10041.1]
  NH44784_037701 (fragment) [CCH07716.1]
  NH44784_059501 (fragment) [CCH09891.1]
  NH44784_061031 [CCH10044.1]
GT5
  NH44784_059761 [CCH09917.1]
GT9
  NH44784_000721 [CCH04064.1]
  NH44784_023821 [CCH06347.1]
  NH44784_059511 [CCH09892.1]
GT19
  NH44784_043351 [CCH08278.1]
GT28
  NH44784_013411 [CCH05316.1]
GT30
  NH44784_023831 (fragment) [CCH06348.1]
GT51
  NH44784_023261 [CCH06291.1]
  NH44784_056311 [CCH09573.1]
  NH44784_015611 [CCH05533.1]
  NH44784_039461 [CCH07890.1]
GT73
  NH44784_019101 [CCH05881.1]
  NH44784_036961 [CCH07643.1]
GT83
  NH44784_019191 [CCH05890.1]
GT104
  NH44784_060491 [CCH09990.1]
GT119
  NH44784_013421 [CCH05317.1]
  NH44784_025081 [CCH06473.1]
GT121
  NH44784_008071 (fragment) [CCH04788.1]
GTnc
  NH44784_023741 [CCH06339.1]
  NH44784_026561 [CCH06619.1]
  NH44784_008081 [CCH04789.1]
PL1
  NH44784_045701 [CCH08513.1]
CE4
  NH44784_004371 [CCH04421.1]
CE4+GH153
  NH44784_039511 [CCH07895.1]
CE11
  NH44784_013351 (fragment) [CCH05310.1]
CBM48+GH13
  NH44784_059801 [CCH09921.1]
  NH44784_059791 [CCH09920.1]
CBM50
  NH44784_028221 [CCH06784.1]
  NH44784_032941 [CCH07254.1]
  NH44784_044731 [CCH08416.1]